Tetrahydrofolate biosynthesis in Pseudomonas guineae

Class: Cofactor biosynthesis. Proteins placed by automatic annotation (unreviewed entries).

Sub-pathway: 2-amino-4-hydroxy-6-hydroxymethyl-7,8-dihydropteridine diphosphate from 7,8-dihydroneopterin triphosphate
Step 3 of 4: dihydroneopterin aldolase (EC 4.1.2.25); 7,8-dihydroneopterin epimerase (EC 5.1.99.8). Genes: SAMN05216206_3355 (A0A1I3N385)
  7,8-dihydroneopterin = 6-hydroxymethyl-7,8-dihydropterin + glycolaldehyde [RHEA:10540]
  7,8-dihydroneopterin = 7,8-dihydromonapterin [RHEA:45328]

Sub-pathway: 7,8-dihydrofolate from 2-amino-4-hydroxy-6-hydroxymethyl-7,8-dihydropteridine diphosphate and 4-aminobenzoate
Step 1 of 2: dihydropteroate synthase (EC 2.5.1.15). Genes: SAMN05216206_3249 (A0A1I3MDU0)
  (7,8-dihydropterin-6-yl)methyl diphosphate + 4-aminobenzoate = 7,8-dihydropteroate + diphosphate [RHEA:19949]
Step 2 of 2: tetrahydrofolate synthase (EC 6.3.2.17); dihydrofolate synthase (EC 6.3.2.12). Genes: SAMN05216206_2852 (A0A1I3KKG7)
  (6S)-5,6,7,8-tetrahydrofolyl-(gamma-L-Glu)(n) + L-glutamate + ATP = (6S)-5,6,7,8-tetrahydrofolyl-(gamma-L-Glu)(n+1) + ADP + phosphate + H(+) [RHEA:10580]
  7,8-dihydropteroate + L-glutamate + ATP = 7,8-dihydrofolate + ADP + phosphate + H(+) [RHEA:23584]
  (6R)-5,10-methylenetetrahydrofolyl-(gamma-L-Glu)(n) + L-glutamate + ATP = (6R)-5,10-methylenetetrahydrofolyl-(gamma-L-Glu)(n+1) + ADP + phosphate + H(+) [RHEA:51912]
  10-formyltetrahydrofolyl-(gamma-L-Glu)(n) + L-glutamate + ATP = 10-formyltetrahydrofolyl-(gamma-L-Glu)(n+1) + ADP + phosphate + H(+) [RHEA:51904]

Sub-pathway: 5,6,7,8-tetrahydrofolate from 7,8-dihydrofolate
Step 1 of 1: dihydrofolate reductase (EC 1.5.1.3). Genes: SAMN05216206_1212 (A0A1I3EZ47)
  (6S)-5,6,7,8-tetrahydrofolate + NADP(+) = 7,8-dihydrofolate + NADPH + H(+) [RHEA:15009]

Not placed at a step:
Other members. Genes: SAMN05216206_3274 (A0A1I3MGU0), SAMN05216206_3354 (A0A1I3N3A8)
